MapMan bin: RNA biosynthesis > RNA polymerase II-dependent transcription > RNA polymerase-II assembly and nuclear import > nuclear import factor (GPN1/QQT2)
Species: Pisum sativum
Database: MapMan bin assignment (PLAZA 5.0)
Identifier: 15.3.1.3
Parent bin: RNA biosynthesis > RNA polymerase II-dependent transcription > RNA polymerase-II assembly and nuclear import

Genes assigned to this bin (2):
- Psat1g194120
- Psat6g193640
